One subsystem of Gut microbiome atlas model msp_0335, a genome-scale metabolic model of unclassified Alistipes (metagenomic species pangenome msp_0335): 10 reactions.
The model file names no subsystems; reactions are grouped by the subsystem or pathway that their identifiers have in BiGG, VMH, KEGG or MetaCyc, so a group may be only a fragment of its pathway.

reaction | equation | compartment | EC | gene rule | PMID
GTP 7,8-8,9-dihydrolase (pyrophosphate-forming) | 3 H2O + GTP → PPi + Formate + H+ + 2,5-Diamino-6-(5'-phosphoribosylamino)-4-pyrimidineone | cytosol | 3.5.4.25 | - | -
2,5-Diamino-6-hydroxy-4-(5-phosphoribosylamino)-pyrimidine | H2O + H+ + 2,5-Diamino-6-(5'-phosphoribosylamino)-4-pyrimidineone → NH3 + 5-Amino-6--5-phosphoribosylaminouracil | cytosol | 3.5.4.26 | - | -
5-amino-6-(5-phosphoribitylamino)uracil:NADP+ 1'-oxidoreductase | NADPH + H+ + 5-Amino-6--5-phosphoribosylaminouracil → NADP + 5-Amino-6--5-phosphoribitylaminouracil | cytosol | 1.1.1.193 | - | -
pyrimidine phosphatase | H2O + 5-Amino-6--5-phosphoribitylaminouracil → Phosphate + H+ + 4--1-D-Ribitylamino-5-aminouracil | cytosol | 3.1.3.- | - | -
6,7-Dimethyl-8-(1-D-ribityl)lumazine:6,7-dimethyl-8-(1-D-ribityl) | 4--1-D-Ribitylamino-5-aminouracil + 3-4-dihydroxy-2-butanone4-phosphate ⇌ 2 H2O + Phosphate + H+ + 6-7-Dimethyl-8--1-D-ribityllumazine | cytosol | 2.5.1.9 | - | -
6,7-Dimethyl-8-(1-D-ribityl)lumazine:6,7-dimethyl-8-(1-D-ribityl) | 2 6-7-Dimethyl-8--1-D-ribityllumazine → Riboflavin + 4--1-D-Ribitylamino-5-aminouracil | cytosol | 2.5.1.9 | - | -
ATP:riboflavin 5'-phosphotransferase | ATP + Riboflavin → ADP + FMN | cytosol | 2.7.1.26 | - | -
ATP:FMN adenylyltransferase | ATP + FMN → PPi + FAD | cytosol | 2.7.7.2 | - | -
Riboflavin-5-phosphate phosphohydrolase (acid optimum) | H2O + FMN → Phosphate + H+ + Riboflavin | cytosol | 3.1.3.2 | - | -
3,4-Dihydroxy-2-butanone 4-phosphate synthase | D-Ribulose5-phosphate → Formate + H+ + 3-4-dihydroxy-2-butanone4-phosphate | cytosol | 4.1.99.12 | - | -

Subsystem: Riboflavin metabolism